Selenocysteinyl-tRNA(Sec) biosynthesis in Raineyella fluvialis

Class: Aminoacyl-tRNA biosynthesis. Proteins placed by automatic annotation (unreviewed entries).

Sub-pathway: L-seryl-tRNA(Sec) from L-serine and tRNA(Sec)
Step 1 of 1: serine--tRNA ligase (EC 6.1.1.11). Genes: serS (Rai3103_03755, A0A5Q2FDY3)
  tRNA(Ser) + L-serine + ATP = L-seryl-tRNA(Ser) + AMP + diphosphate + H(+) [RHEA:12292]
  tRNA(Sec) + L-serine + ATP = L-seryl-tRNA(Sec) + AMP + diphosphate + H(+) [RHEA:42580]

Sub-pathway: selenocysteinyl-tRNA(Sec) from L-seryl-tRNA(Sec) (bacterial route)
Step 1 of 1: L-seryl-tRNA(Sec) selenium transferase (EC 2.9.1.1). Genes: selA (Rai3103_14850, A0A5Q2FCQ1)
  L-seryl-tRNA(Sec) + selenophosphate + H(+) = L-selenocysteinyl-tRNA(Sec) + phosphate [RHEA:22728]
